Organism: Sediminivirga luteola. Proteins placed by automatic annotation (unreviewed entries).

Sub-pathway: L-cysteine from L-homocysteine and L-serine
Step 1 of 2: cystathionine beta-synthase (EC 4.2.1.22). Genes: GCM10011333_03410 (A0A8J2XJ61)
  L-homocysteine + L-serine = L,L-cystathionine + H2O [RHEA:10112]

Pathway: L-cysteine biosynthesis (amino-acid biosynthesis) in Sediminivirga luteola.
